Organism: Drosophila melanogaster

Inferred computationally, by protein orthology, from the curated human pathway; names of forms and residue numbers follow that pathway's proteins.

Steps in order:

1. Activation of Calcineurin
Equation: Calcineurin (CaN) + CALM1:4xCa2+ + 4 Ca2+ => Calcineurin:Calmodulin (CaN:CaM)
Compartment: cytosol
Where:
  Calcineurin (CaN) = complex of PPP3R1 (CanB2), PPP3CA,B:Fe3+:Zn2+
  PPP3CA,B:Fe3+:Zn2+ = complex of Fe3+, PPP3CA,B, Zn2+
  PPP3CA,B = any of Homologues of PPP3CB, PPP3CA (CanA-14F)
  Homologues of PPP3CB = any of PPP3CB (CanA1), PPP3CB (Pp2B-14D), PPP3CB (CanA-14F)
  CALM1:4xCa2+ = complex of Homologues of CALM1, 4 Ca2+
  Homologues of CALM1 = any of CALM1 (TpnC41C), CALM1 (TpnC47D), CALM1 (TpnC73F), azot, TpnC4, CALM1 (CG31960), TpnC25D
  Calcineurin:Calmodulin (CaN:CaM) = complex of PPP3CA,B:Calmodulin, Calcineurin alpha regulatory subunit:Calcium
  PPP3CA,B:Calmodulin = complex of PPP3CA,B:Fe3+:Zn2+, CALM1:4xCa2+
  Calcineurin alpha regulatory subunit:Calcium = complex of PPP3R1 (CanB2), 4 Ca2+
PMID: 11015619, 22100452, 18296442, 11123943
Leads to: step 2
Leads on, in another pathway, to: Calcineurin binds and dephosphorylates NFAT1 in response to WNT/Ca2+ signaling

2. Calcineurin binds and dephosphorylates NFAT
Equation: H2O + Calcineurin:Calmodulin (CaN:CaM) + phospho-NFAT(1-943) {O-phospho-L-serine at 175, O-phospho-L-serine at 176, O-phospho-L-serine at 178, O-phospho-L-serine at 179, O-phospho-L-serine at 181, O-phospho-L-serine at 233, O-phospho-L-serine at 237, O-phospho-L-serine at 241, O-phospho-L-serine at 278, O-phospho-L-serine at 286, O-phospho-L-serine at 290, O-phospho-L-serine at 257} => NFAT:CaN:CaM + 13 Pi
Compartment: cytosol
Catalyst: Calcineurin:Calmodulin (CaN:CaM), calmodulin-dependent protein phosphatase activity (EC 3.1.3.16)
Where:
  NFAT:CaN:CaM = complex of phospho-NFAT(1-925) {O-phospho-L-serine at 243}, Calcineurin:Calmodulin (CaN:CaM)
PMID: 8799126, 8631904, 12975316, 11030334, 17502104, 10860980
Leads to: step 3

3. Translocation of CaN:CaM:NFAT to nucleus
Equation: NFAT:CaN:CaM [cytosol] => NFAT:CaN:CaM [nucleoplasm]
PMID: 11030334

Genes (12): CG31960, CanA-14F, CanA1, CanB2, NFAT, Pp2B-14D, TpnC25D, TpnC4, TpnC41C, TpnC47D, TpnC73F, azot

These steps make up the pathway: CLEC7A (Dectin-1) induces NFAT activation
Reactome R-DME-5607763

Parent pathway: CLEC7A (Dectin-1) signaling

PMID: 21728173, 22611159, 17312158, 23570314